Organism: Mus musculus (translated from human by orthology)

Regulation collected from pathway and interaction resources:
1. Myc (Myc proto-oncogene protein) activates [this gene product] [SPIKE; PMID 17093053]
2. Binding partners, no direction known: Gnb1 [HINT, HPRD, SPIKE; PMID 12782285, 16301321, 33961781, 35271311, 7665596, 16189514]; Gnb2 [HINT, HPRD; PMID 33961781, 7665596]; Gnb3 [HINT, Lit-BM-17; PMID 22940628, 33961781, 19168127]

Target: Gng10
Identifier: Q9CXP8
Protein name: Guanine nucleotide-binding protein G(I)/G(S)/G(O) subunit gamma-10